One subsystem of Rhodotorula_sp_JG_1b (RamanLab/Metabolic-Modelling-of-the-ISS-Microbiome), a genome-scale metabolic model of Rhodotorula sp.: 7 reactions and 9 genes.
The model file names no subsystems; reactions are grouped by the subsystem or pathway that their identifiers have in BiGG, VMH, KEGG or MetaCyc, so a group may be only a fragment of its pathway.

1. tyrosine transaminase irreversible, EC 2.6.1.57, 2.6.1.9, 2.6.1.5, 2.6.1.1
   p-hydroxyphenylpyruvate + L-Glutamate => 2-Oxoglutarate + L-Tyrosine  (cytosol)
   Genes: RHOSPDRAFT_19929 and RHOSPDRAFT_29397

2. tyrosine transaminase irreversible peroxisomal, EC 2.6.1.57, 2.6.1.9, 2.6.1.5, 2.6.1.1
   p-hydroxyphenylpyruvate + L-Glutamate => 2-Oxoglutarate + L-Tyrosine  (z6)
   Genes: RHOSPDRAFT_29397

3. Hydroxybenzoate octaprenyltransferase mitochondrial, EC 2.5.1.39, 2.5.1.-
   4-Hydroxybenzoate + all-trans-Hexaprenyl diphosphate => 3-Hexaprenyl-4-hydroxybenzoate + PPi  (m0)
   Genes: RHOSPDRAFT_28436

4. 2-hexaprenyl-3-methyl-5-hydroxy-6-methoxy-1,4-benzoquinone methyltransferase, mitochondrial, EC 2.1.1.114
   2-Hexaprenyl-3-methyl-5-hydroxy-6-methoxy-1,4-benzoquinone + S-Adenosyl-L-methionine => S-Adenosyl-homocysteine + H+ + Ubiquinone-6  (m0)
   Genes: RHOSPDRAFT_22990 and RHOSPDRAFT_13519 and RHOSPDRAFT_21436 and RHOSPDRAFT_25765 and RHOSPDRAFT_2981 and RHOSPDRAFT_4881

5. 2 Hexaprenyl 6 methoxyphenol monooxygenase mitochondrial, EC 1.14.13.-
   2-Hexaprenyl-6-methoxyphenol + O2 => 2-Hexaprenyl-6-methoxy-1,4-benzoquinone + H2O  (m0)
   Genes: RHOSPDRAFT_22990 and RHOSPDRAFT_13519 and RHOSPDRAFT_21436 and RHOSPDRAFT_25765 and RHOSPDRAFT_2981 and RHOSPDRAFT_4881

6. 2 hexaprenyl 6 methoxy 1 4 benzoquinone methyltransferase mitochondrial, EC 2.1.1.201
   2-Hexaprenyl-6-methoxy-1,4-benzoquinone + S-Adenosyl-L-methionine => 2-Hexaprenyl-3-methyl-6-methoxy-1,4-benzoquinone + S-Adenosyl-homocysteine + H+  (m0)
   Genes: RHOSPDRAFT_22990 and RHOSPDRAFT_13519 and RHOSPDRAFT_21436 and RHOSPDRAFT_25765 and RHOSPDRAFT_2981 and RHOSPDRAFT_4881

7. S adenosyl L methionine3 hexaprenyl 4 5 dihydroxylate O methyltransferase mitochondrial, EC 2.1.1.114
   3-Hexaprenyl-4,5-dihydroxybenzoate + S-Adenosyl-L-methionine => 3-Hexaprenyl-4-hydroxy-5-methoxybenzoate + S-Adenosyl-homocysteine + H+  (m0)
   Genes: RHOSPDRAFT_22990 and RHOSPDRAFT_13519 and RHOSPDRAFT_21436 and RHOSPDRAFT_25765 and RHOSPDRAFT_2981 and RHOSPDRAFT_4881

Subsystem: Ubiquinone and other terpenoid-quinone biosynthesis